Organism: Capsicum annuum
Source: MapMan bin assignment (PLAZA 5.0)

Genes assigned to this bin (1):
- CAN.G278.12

MapMan bin: Cell cycle organisation > mitosis and meiosis > chromatin condensation > condensin II complex > component CAP-G2
Identifier: 13.3.1.3.2
Parent bin: Cell cycle organisation > mitosis and meiosis > chromatin condensation > condensin II complex
